# Rlim
Organism: Mus musculus (translated from human by orthology)
Evidence: text mining, prediction, high-throughput screens or automatic expansion of pathway diagrams; not curated as such by hand
Identifier: Q9WTV7
Protein name: E3 ubiquitin-protein ligase RLIM

Text-mined or predicted regulation:
1. Esr1 (Estrogen receptor) induces transcription of Rlim [ExTRI; PMID 19117995]
2. Zfp42 induces transcription of Rlim [ExTRI; PMID 22596162]
3. Transcription factors without a cited paper, each regulates transcription of Rlim: Ets1, Foxa1, Gata3, Stat1 [PAZAR, DoRothEA confidence D]